Pathway: Chloroalkane and chloroalkene degradation - Lacticaseibacillus zeae
KEGG pathway lze00625
Organism: Lacticaseibacillus zeae (Prokaryotes > Bacteria > Bacilli > Lacticaseibacillus)
Genes are placed on KEGG's reference pathway by orthology. The organism may not use every step.
Class: Metabolism > Xenobiotics biodegradation and metabolism

Reactions:
  Chloroacetic acid => Glycolate. Chloroacetic acid + H2O <=> Glycolate + Hydrochloric acid (R05287, EC 3.8.1.2). Catalysed by 2-haloacid dehalogenase: KG087_03805.
  trans-3-Chloro-2-propene-1-ol => trans-3-Chloroallyl aldehyde. trans-3-Chloro-2-propene-1-ol + NAD+ <=> trans-3-Chloroallyl aldehyde + NADH + H+ (R05233, EC 1.1.1.1). Catalysed by acetaldehyde dehydrogenase / alcohol dehydrogenase: adhE (KG087_03615).
  cis-3-Chloro-2-propene-1-ol => cis-3-Chloroallyl aldehyde. cis-3-Chloro-2-propene-1-ol + NAD+ <=> cis-3-Chloroallyl aldehyde + NADH + H+ (R05234, EC 1.1.1.1). Catalysed by acetaldehyde dehydrogenase / alcohol dehydrogenase: adhE.
